One subsystem of EMBL GEMs Euryhalocaulis caribicus JL2009, a genome-scale metabolic model of Euryhalocaulis caribicus JL2009: 16 reactions and 10 genes.
The model file names no subsystems; reactions are grouped by the subsystem or pathway that their identifiers have in BiGG, VMH, KEGG or MetaCyc, so a group may be only a fragment of its pathway.

1. Lysine oxygenase, EC 1.13.12.2
   L-Lysine + O2 => CO2 + H+ + H2O + 5-Aminopentanamide  (cytosol)

2. APENTAMAH, EC 3.5.1.30
   H2O + 5-Aminopentanamide => 5-Aminopentanoate + Ammonia  (cytosol)
   Genes: WP_022697424.1

3. 5-aminopentanoate:2-oxoglutarate aminotransferase, EC 2.6.1.48
   2-Oxoglutarate + 5-Aminopentanoate <=> L-Glutamate + 5-Oxopentanoate  (cytosol)

4. 2 aminoadipate transaminase, EC 2.6.1.39
   L-Glutamate + 2 Oxoadipate <=> 2-Oxoglutarate + L 2 Aminoadipate  (cytosol)

5. D Lysine2 oxoglutarate aminotransferase
   2-Oxoglutarate + D-Lysine <=> D-Glutamate + 6-Amino-2-oxohexanoate  (cytosol)

6. PPD2CSPp spontaneous cyclization reaction
   6-Amino-2-oxohexanoate <=> H2O + Delta1-Piperideine-2-carboxylate  (cytosol)

7. L PipecolateNADP 2 oxidoreductase, EC 1.5.1.21
   H+ + Nicotinamide adenine dinucleotide phosphate - reduced + Delta1-Piperideine-2-carboxylate => Nicotinamide adenine dinucleotide phosphate + L-Pipecolate  (cytosol)

8. L Pipecolateoxygen 1 6 oxidoreductase, EC 1.5.3.7
   O2 + L-Pipecolate => H+ + Hydrogen peroxide + 2,3,4,5-Tetrahydropyridine-2-carboxylate  (cytosol)

9. AAPSAS, EC 1.2.1.31, 1.4.1.18
   H+ + H2O + 2,3,4,5-Tetrahydropyridine-2-carboxylate <=> L 2 Aminoadipate 6 semialdehyde  (cytosol)

10. L-aminoadipate-semialdehyde dehydrogenase (NADH), EC 1.2.1.31
   H2O + Nicotinamide adenine dinucleotide + L 2 Aminoadipate 6 semialdehyde => 2 H+ + Nicotinamide adenine dinucleotide - reduced + L 2 Aminoadipate  (cytosol)
   Genes: WP_033310678.1

11. Glutarate-semialdehyde:NAD+ oxidoreductase, EC 1.2.1.20
   H2O + Nicotinamide adenine dinucleotide + 5-Oxopentanoate => 2 H+ + Nicotinamide adenine dinucleotide - reduced + Glutarate  (cytosol)
   Genes: WP_022696407.1 or WP_022697413.1 or WP_022698587.1 or WP_033310361.1

12. Glutaryl-CoA synthetase, EC 6.2.1.6
   ATP + Coenzyme A + Glutarate => ADP + Phosphate + Glutaryl-CoA  (cytosol)
   Genes: WP_022699107.1

13. Glutaryl-CoA dehydrogenase (citosol), EC 1.3.99.7
   Flavin adenine dinucleotide oxidized + H+ + Glutaryl-CoA => Crotonoyl-CoA + CO2 + Flavin adenine dinucleotide reduced  (cytosol)
   Genes: WP_022697971.1

14. Lysine racemase, EC 5.1.1.9
   L-Lysine <=> D-Lysine  (cytosol)

15. 2 Oxoadipatelipoamde 2 oxidoreductase decarboxylating and acceptor succinylating, EC 1.2.4.2
   H+ + 2 Oxoadipate + Lipoamide => CO2 + S-Glutaryldihydrolipoamide  (cytosol)
   Genes: WP_022699109.1

16. Glutaryl CoAdihydrolipoamide S succinyltransferase, EC 2.3.1.61
   Coenzyme A + S-Glutaryldihydrolipoamide => Dihydrolipoamide + Glutaryl-CoA  (cytosol)
   Genes: WP_022699108.1

Genes: WP_033310678.1, WP_022697424.1, WP_022699107.1, WP_022699108.1, WP_022697971.1, WP_022699109.1, WP_022696407.1, WP_022697413.1, WP_022698587.1, WP_033310361.1

Subsystem: Lysine metabolism